RNA processing > RNA surveillance > exosome complex > associated co-factor activities
Carpinus fangiana, MapMan bin assignment (PLAZA 5.0)

Identifier: 16.4.1.2
Parent bin: RNA processing > RNA surveillance > exosome complex
Child terms with annotated genes: RNA processing > RNA surveillance > exosome complex > associated co-factor activities > exoribonuclease (RRP6L) (1); RNA processing > RNA surveillance > exosome complex > associated co-factor activities > exoribonuclease (Dis3/RRP44) (3); RNA processing > RNA surveillance > exosome complex > associated co-factor activities > Nuclear Exosome Targeting (NEXT) activation complex (6); RNA processing > RNA surveillance > exosome complex > associated co-factor activities > RNA degradation surveillance factor (SOP1) (2); RNA processing > RNA surveillance > exosome complex > associated co-factor activities > poly(A) RNA polymerase (TRF4) (1); RNA processing > RNA surveillance > exosome complex > associated co-factor activities > SUPERKILLER (SKI) regulation complex (5); RNA processing > RNA surveillance > exosome complex > associated co-factor activities > regulatory cofactor (RST1) (1); RNA processing > RNA surveillance > exosome complex > associated co-factor activities > regulatory cofactor (RIPR) (1)

RNA processing > RNA surveillance > exosome complex > associated co-factor activities > exoribonuclease (RRP6L) (1):
- Cfa017696

RNA processing > RNA surveillance > exosome complex > associated co-factor activities > exoribonuclease (Dis3/RRP44) (3):
Cfa024479 Cfa013486 Cfa007098

RNA processing > RNA surveillance > exosome complex > associated co-factor activities > Nuclear Exosome Targeting (NEXT) activation complex (6):
Cfa008054, Cfa005516, Cfa022030, Cfa007960, Cfa020741, Cfa011634

RNA processing > RNA surveillance > exosome complex > associated co-factor activities > RNA degradation surveillance factor (SOP1) (2):
- Cfa018423
- Cfa024412

RNA processing > RNA surveillance > exosome complex > associated co-factor activities > poly(A) RNA polymerase (TRF4) (1):
Cfa020594

RNA processing > RNA surveillance > exosome complex > associated co-factor activities > SUPERKILLER (SKI) regulation complex (5):
- Cfa003042
- Cfa011634
- Cfa013259
- Cfa022114
- Cfa026548

RNA processing > RNA surveillance > exosome complex > associated co-factor activities > regulatory cofactor (RST1) (1):
Cfa007379

RNA processing > RNA surveillance > exosome complex > associated co-factor activities > regulatory cofactor (RIPR) (1):
Cfa014669
